L-proline biosynthesis III

Organism: Micromonas pusilla CCMP1545
Source: MpusillaCyc enzyme list, placed on PMN pathways by enzyme name (computationally predicted pathway/genome database)

Identifier: PWY-3341
Pathway class: L-proline Biosynthesis
Evidence in the reference record: experimental
References: PMID 8022935, 1384052, 9576796, 8103048, 15032841, 12602867, 14742440

Summary (from the reference record of this pathway):
In addition to be a major constituent of proteins, proline also acts as an osmotic protectant in bacteria, plants and animals that are under osmotic stress. In Arabidopsis, proline can account for up to 20% of the free amino acid pool after salt stress[PMID 8022935]. There are two alternative routes in proline biosynthesis in higher plants: the ornithine and the glutamate pathways. It is also known that, as in plants, both ornithine and glutamate are precursors of proline biosynthesis in microorganisms and mammals. The plant glutamate pathway differs from that in bacteria and human. In bacteria and human, the conversion of glutamate to glutamate-5-semialdehyde (GSA) is catalyzed by two enzymes via two consecutive reactions, whereas, in higher plants the conversion is catalyzed by a bi-functional enzyme in a single reaction[PMID 1384052]. Many research activities have been devoted to understand the relative contributions of the two alternative pathways to the increased proline accumulations under stress. Measurement of free proline content and gene expression and enzyme activity levels from salt-stress treated plants[PMID 9576796] showed that in young Arabidopsis plants, both the ornithine and the glutamate pathways contribute to the increase of proline level during osmotic stress, whereas, in adult plants, only the glutamate pathway plays an important role in proline accumulation. The decreased ornithine aminotransferase (OAT) and increased pyrroline-5-carboxylate synthetase (P5CS) transcripts level in salt-stressed month bean plants suggested that the glutamate pathway is the major contributor in proline accumulation upon osmotic stress[PMID 8103048]. The same study also found that the glutamate pathway is upregulated under nitrogen limitation, whereas, the ornithine pathway is prominent under high nitrogen input. Studies of transcripts level of P5CS and OAT and their correlations with the free proline content in Medicago, however, suggested that both the ornithine and the glutamate pathways contribute to the osmotic stress-induced proline accumulation[PMID 15032841]. Abscisic acid (ABA) and salt stress stimulate proline biosynthesis in plants[PMID 12602867]. On the other hand, phospholipase D (PLD) was shown a negative regulator of proline biosynthesis in Arabidopsis thaliana[PMID 14742440]. The first reaction catalyzed by P5CS is the rate-limiting step. P5CS is primarily regulated at the transcriptional level[PMID 9351242].

Reactions in order:
1. L-glutamate + ATP => γ-L-glutamyl 5-phosphate + ADP (EC 2.7.2.11; GLUTKIN-RXN)
   enzyme: glutamate 5-kinase, encoded by E_GW1.2.791.1, MICPUC2.GENEWISE1PLUS.C_10793, GM1.1627_G
2. γ-L-glutamyl 5-phosphate + NADPH + H+ => L-glutamate 5-semialdehyde + phosphate + NADP+ (EC 1.2.1.41; GLUTSEMIALDEHYDROG-RXN)
   enzyme: glutamate-5-semialdehyde dehydrogenase, encoded by MICPUC2.GENEWISE1PLUS.C_10793
3. L-ornithine + 2-oxoglutarate => L-glutamate + L-glutamate 5-semialdehyde (EC 2.6.1.13; ORNITHINE-GLU-AMINOTRANSFERASE-RXN)
   no enzyme is linked to this step in the database
4. L-glutamate 5-semialdehyde <=> H+ + H2O + (S)-1-pyrroline-5-carboxylate (SPONTPRO-RXN; spontaneous)
   follows step 2
5. (S)-1-pyrroline-5-carboxylate + NAD(P)H + 2 H+ => L-proline + NAD(P)+ (EC 1.5.1.2; PYRROLINECARBREDUCT-RXN)
   enzyme: pyrroline-5-carboxylate reductase, encoded by MICPUC2.EUGENE.0000160008, FGENESH3_KG.3_78_ISOTIG00966

Genes (5): E_GW1.2.791.1, MICPUC2.GENEWISE1PLUS.C_10793, GM1.1627_G, MICPUC2.EUGENE.0000160008, FGENESH3_KG.3_78_ISOTIG00966
